# Galactose metabolism - Dendronephthya gigantea (soft corals)
KEGG pathway dgt00052
Organism: Dendronephthya gigantea (soft corals) (Eukaryotes > Animals > other Eumetazoa > Cnidarians)
Derived from the reference map by orthology, which does not show that the pathway is active here.
Class: Metabolism > Carbohydrate metabolism

## Galactose degradation, Leloir pathway, galactose => alpha-D-glucose-1P (module M00632, complete in this genome)
Step 1: D-Galactose <=> alpha-D-Galactose (R10619, EC 5.1.3.3). Catalysed by aldose 1-epimerase: 114532459.
Step 2: alpha-D-Galactose => alpha-D-Galactose 1-phosphate. ATP + alpha-D-Galactose <=> ADP + alpha-D-Galactose 1-phosphate (R01092, EC 2.7.1.6). Catalysed by galactokinase: 114519661.
Step 3: alpha-D-Galactose 1-phosphate + UDP-glucose <=> UDP-alpha-D-galactose + D-Glucose 1-phosphate. UDP-glucose + alpha-D-Galactose 1-phosphate <=> D-Glucose 1-phosphate + UDP-alpha-D-galactose (R00955, EC 2.7.7.12). Catalysed by UDPglucose--hexose-1-phosphate uridylyltransferase: 114522232, 114522288.
Step 4: UDP-alpha-D-galactose <=> UDP-glucose. UDP-glucose <=> UDP-alpha-D-galactose (R00291, EC 5.1.3.2). Catalysed by UDP-glucose 4-epimerase: 114528779.

## Further reactions
- D-Tagatose 6-phosphate <=> D-Tagatose 1,6-bisphosphate. D-Tagatose 6-phosphate + ATP <=> D-Tagatose 1,6-bisphosphate + ADP (R03236, EC 2.7.1.11). Catalysed by 6-phosphofructokinase 1: 114528522.
- D-Tagatose 6-phosphate <=> D-Tagatose 1,6-bisphosphate. CTP + D-Tagatose 6-phosphate <=> CDP + D-Tagatose 1,6-bisphosphate (R03237, EC 2.7.1.11). Catalysed by 6-phosphofructokinase 1: 114528522.
- D-Tagatose 6-phosphate <=> D-Tagatose 1,6-bisphosphate. UTP + D-Tagatose 6-phosphate <=> UDP + D-Tagatose 1,6-bisphosphate (R03238, EC 2.7.1.11). Catalysed by 6-phosphofructokinase 1: 114528522.
- D-Tagatose 6-phosphate <=> D-Tagatose 1,6-bisphosphate. ITP + D-Tagatose 6-phosphate <=> IDP + D-Tagatose 1,6-bisphosphate (R03239, EC 2.7.1.11). Catalysed by 6-phosphofructokinase 1: 114528522.
- Lactose => alpha-D-Glucose + D-Galactose. Lactose + H2O <=> alpha-D-Glucose + D-Galactose (R01678, EC 3.2.1.108, 3.2.1.23). Catalysed by lactase-phlorizin hydrolase: 114530441; beta-galactosidase: 114521581, 114527055, 114539918.
- alpha-D-Glucose <=> alpha-D-Glucose 6-phosphate. ATP + alpha-D-Glucose <=> ADP + alpha-D-Glucose 6-phosphate (R01786, EC 2.7.1.1). Catalysed by hexokinase: 114516190.
- alpha-D-Galactosyl-(1->3)-1D-myo-inositol <=> D-Galactose + myo-Inositol. alpha-D-Galactosyl-(1->3)-1D-myo-inositol + H2O <=> myo-Inositol + D-Galactose (R01194, EC 3.2.1.22). Catalysed by alpha-galactosidase: 114536421, 114540669.
- Raffinose => Sucrose. Raffinose + H2O <=> D-Galactose + Sucrose (R01103, EC 3.2.1.22). Catalysed by alpha-galactosidase: 114536421, 114540669.
- Sucrose => D-Glucose + D-Fructose. Sucrose + H2O <=> D-Fructose + D-Glucose (R00801, EC 3.2.1.20). Catalysed by maltase-glucoamylase: 114517589, 114525400; lysosomal alpha-glucosidase: 114527280.
- Melibiose => D-Galactose + D-Glucose. Melibiose + H2O <=> D-Galactose + D-Glucose (R01101, EC 3.2.1.22). Catalysed by alpha-galactosidase: 114536421, 114540669.
- Stachyose => D-Galactose + Raffinose. Stachyose + H2O <=> Raffinose + D-Galactose (R03634, EC 3.2.1.22). Catalysed by alpha-galactosidase: 114536421, 114540669.
- D-Gal alpha 1->6D-Gal alpha 1->6D-Glucose => Melibiose + D-Galactose. D-Gal alpha 1->6D-Gal alpha 1->6D-Glucose + H2O <=> D-Galactose + Melibiose (R05549, EC 3.2.1.22). Catalysed by alpha-galactosidase: 114536421, 114540669.
- D-Glucose 1-phosphate <=> UDP-glucose. UTP + D-Glucose 1-phosphate <=> Diphosphate + UDP-glucose (R00289, EC 2.7.7.9). Catalysed by UTP--glucose-1-phosphate uridylyltransferase: 114520031, 114542511.
- D-Glucose 1-phosphate <=> alpha-D-Glucose 6-phosphate (R00959, EC 5.4.2.2). Catalysed by phosphoglucomutase: 114526288.
- 3-beta-D-Galactosyl-sn-glycerol <=> Glycerol + D-Galactose. 3-beta-D-Galactosyl-sn-glycerol + H2O <=> D-Galactose + Glycerol (R01104, EC 3.2.1.22). Catalysed by alpha-galactosidase: 114536421, 114540669.
- Epimelibiose <=> D-Mannose + D-Galactose. Epimelibiose + H2O <=> D-Mannose + D-Galactose (R01329, EC 3.2.1.22). Catalysed by alpha-galactosidase: 114536421, 114540669.
- Melibiitol <=> D-Sorbitol + D-Galactose. Melibiitol + H2O <=> D-Sorbitol + D-Galactose (R02926, EC 3.2.1.22). Catalysed by alpha-galactosidase: 114536421, 114540669.

## Modules complete in this genome
- Galactose degradation, Leloir pathway, galactose => alpha-D-glucose-1P (M00632)
- UDP-Gal biosynthesis, Gal => UDP-Gal (M00554)
